1,6-anhydro-N-acetylmuramate degradation in Neiella marina

Class: Amino-sugar metabolism. Proteins placed by automatic annotation (unreviewed entries).

Member: anhydro-N-acetylmuramic acid kinase (EC 2.7.1.170). Genes: anmK (GCM10011369_22570, A0A8J2U5V1)
  1,6-anhydro-N-acetyl-beta-muramate + ATP + H2O = N-acetyl-D-muramate 6-phosphate + ADP + H(+) [RHEA:24952]
